A KEGG organism pathway
Organism: Ruditapes philippinarum (Manila clam) (Eukaryotes > Animals > other Protostomes > Mollusks)
Projected from a reference pathway through KEGG orthologs, so not all of it need apply to this organism.

Reaction sequence 1 (genes listed for only part of it):
1. L-Histidine => Urocanate. L-Histidine <=> Urocanate + Ammonia (R01168, EC 4.3.1.3). Catalysed by histidine ammonia-lyase: 132736943.
2. Urocanate => 4-Imidazolone-5-propanoate. 4-Imidazolone-5-propanoate <=> Urocanate + H2O (R02914, EC 4.2.1.49). Catalysed by urocanate hydratase: 132736944.
3. 4-Imidazolone-5-propanoate => N-Formimino-L-glutamate. 4-Imidazolone-5-propanoate + H2O <=> N-Formimino-L-glutamate (R02288, EC 3.5.2.7). Catalysed by imidazolonepropionase: 132749311.
4. N-Formimino-L-glutamate => N-Formyl-L-glutamate. Reaction R02286. No gene is listed for this step.
5. N-Formyl-L-glutamate => L-Glutamate. Reaction R00525. No gene is listed for this step.
Alternative to steps 4-5: N-Formimino-L-glutamate <=> L-Glutamate. 5-Formiminotetrahydrofolate + L-Glutamate <=> Tetrahydrofolate + N-Formimino-L-glutamate (R02287, EC 2.1.2.5). Catalysed by glutamate formiminotransferase / formiminotetrahydrofolate cyclodeaminase: 132733559, 132741957.

Further reactions:
S-(Hercyn-2-yl)-L-cysteine S-oxide => Ergothioneine. S-(Hercyn-2-yl)-L-cysteine S-oxide + Reduced acceptor <=> Ergothioneine + Pyruvate + Ammonia + Acceptor (R11023, EC 4.4.1.36). Catalysed by hercynylcysteine S-oxide lyase: 132739915, 132746714.
N(pi)-Methyl-L-histidine => beta-Alanyl-N(pi)-methyl-L-histidine. ATP + N(pi)-Methyl-L-histidine + beta-Alanine <=> ADP + Orthophosphate + beta-Alanyl-N(pi)-methyl-L-histidine (R03286, EC 6.3.2.11). Catalysed by carnosine synthase: 132745599, 132755221.
Imidazole-4-acetaldehyde => Imidazole-4-acetate. Imidazole-4-acetaldehyde + NAD+ + H2O <=> Imidazole-4-acetate + NADH + H+ (R04065, EC 1.2.1.3). Catalysed by aldehyde dehydrogenase (NAD+): 132721204, 132730707, 132737429, 132744781; aldehyde dehydrogenase family 9 member A1: 132752550; aldehyde dehydrogenase family 7 member A1: 132737852.
L-Histidine => Carnosine. ATP + L-Histidine + beta-Alanine <=> ADP + Orthophosphate + Carnosine (R01164, EC 6.3.2.11). Catalysed by carnosine synthase: 132745599, 132755221.
Carnosine => L-Histidine. Carnosine + H2O <=> beta-Alanine + L-Histidine (R01166, EC 3.4.13.18). Catalysed by cytosolic nonspecific dipeptidase: 132746753.
L-Histidine => Histamine. L-Histidine <=> Histamine + CO2 (R01167, EC 4.1.1.22). Catalysed by histidine decarboxylase: 132747607.
Histamine => Imidazole-4-acetaldehyde. Histamine + Oxygen + H2O <=> Imidazole-4-acetaldehyde + Ammonia + Hydrogen peroxide (R02150, EC 1.4.3.22). Catalysed by diamine oxidase: 132713293, 132730567, 132731808, 132738652, 132740090, 132750347, 132750840, 132751349, 132751364, 132753015.
N-Methylhistamine => Methylimidazole acetaldehyde. N-Methylhistamine + H2O + Oxygen <=> Methylimidazole acetaldehyde + Ammonia + Hydrogen peroxide (R04674, EC 1.4.3.22, 1.4.3.4). Catalysed by monoamine oxidase: 132716220, 132729115; diamine oxidase: 132713293, 132730567, 132731808, 132738652, 132740090, 132750347, 132750840, 132751349, 132751364, 132753015.
Methylimidazole acetaldehyde => Methylimidazoleacetic acid. Methylimidazole acetaldehyde + NAD+ + H2O <=> Methylimidazoleacetic acid + NADH + H+ (R04996, EC 1.2.1.5). Catalysed by aldehyde dehydrogenase (NAD(P)+): 132717047.
Carnosine => beta-Alanyl-N(pi)-methyl-L-histidine. S-Adenosyl-L-methionine + Carnosine <=> S-Adenosyl-L-homocysteine + beta-Alanyl-N(pi)-methyl-L-histidine (R02144, EC 2.1.1.22). Catalysed by carnosine N-methyltransferase: 132718397.

Other genes on the map:
132744007: probable flavin-containing monoamine oxidase
132744010: probable flavin-containing monoamine oxidase

The pathway described above: Histidine metabolism - Ruditapes philippinarum (Manila clam)
KEGG pathway rphi00340
Class: Metabolism > Amino acid metabolism

Modules complete in this genome:
Histidine degradation, histidine => N-formiminoglutamate => glutamate (M00045)
